Gut microbiome atlas model msp_0459: Drug metabolism - other enzymes
Organism: unclassified Roseburia (metagenomic species pangenome msp_0459)
11 reactions.
The model file names no subsystems; reactions are grouped by the subsystem or pathway that their identifiers have in BiGG, VMH, KEGG or MetaCyc, so a group may be only a fragment of its pathway.

1. 5'-deoxy-5-fluorocytidine aminohydrolase (rxn11749), EC 3.5.4.5
   NH3 + Doxifluridine => H2O + H+ + 5'-Deoxy-5-fluorocytidine  (cytosol)

2. alpha-fluoro-beta-ureidopropionic acid amidohydrolase (rxn11756), EC 3.5.1.6
   H2O + 2 H+ + 2-Fluoro-3-ureidopropionic acid => CO2 + NH3 + alpha-Fluoro-beta-alanine  (cytosol)

3. 5-fluorouridine:phosphate alpha-D-ribosyltransferase (rxn11757), EC 2.4.2.3
   Ribose 1-phosphate + 5-FU <=> Phosphate + H+ + 5-Fluorouridine  (cytosol)

4. ATP:5-fluorouridine 5'-phosphotransferase (rxn11760), EC 2.7.1.48
   ATP + 5-Fluorouridine <=> ADP + 5-Fluorouridine monophosphate  (cytosol)

5. 5-fluorouridine monophosphate:diphosphate (rxn11759), EC 2.4.2.10
   PRPP + 5-FU => PPi + 5-Fluorouridine monophosphate  (cytosol)

6. ATP:5-fluorodeoxyuridine 5'-phosphotransferase (rxn11761), EC 2.7.1.21
   ATP + Floxuridine => ADP + 5-Fluorodeoxyuridine monophosphate  (cytosol)

7. 6-thioinosine 5'-monophosphate:diphosphate (rxn11765), EC 2.4.2.8
   PRPP + Mercaptopurine <=> PPi + 6-Thioinosine 5'-monophosphate  (cytosol)

8. 6-thioinosine 5'-monophosphate:NAD+ oxidoreductase (rxn11768), EC 1.1.1.205
   H2O + NAD + 6-Thioinosine 5'-monophosphate <=> NADH + H+ + 6-Thioxanthine 5'-monophosphate  (cytosol)

9. 6-methylthiopurine 5'-monophosphate ribonucleotide:diphosphate (rxn11766), EC 2.4.2.8
   PRPP + 6-Methylmercaptopurine => PPi + 6-Methylthioinosine-5'-monophosphate  (cytosol)

10. 6-thioguanosine monophosphate:diphosphate (rxn11773), EC 2.4.2.8
   PRPP + Thioguanine <=> PPi + 6-Thioguanosine monophosphate  (cytosol)

11. 6-thioxanthine 5'-monophosphate:L-glutamine amido-ligase (rxn11772), EC 6.3.5.2
   PPi + AMP + L-Glutamate + H+ + 6-Thioguanosine monophosphate => H2O + ATP + L-Glutamine + 6-Thioxanthine 5'-monophosphate  (cytosol)